One subsystem of Gut microbiome atlas model msp_0119, a genome-scale metabolic model of unclassified Acidaminococcaceae (metagenomic species pangenome msp_0119): 8 reactions.
The model file names no subsystems; reactions are grouped by the subsystem or pathway that their identifiers have in BiGG, VMH, KEGG or MetaCyc, so a group may be only a fragment of its pathway.

1. (R)-2-Methyl-3-oxopropanoyl-CoA CoA-carbonylmutase, EC 5.4.99.2
   L-methylmalonyl-CoA ⇌ Succinyl-CoA  (cytosol)

2. L-Leucine:2-oxoglutarate aminotransferase, EC 2.6.1.42, 2.6.1.6, 2.6.1.67
   2-Oxoglutarate + L-Leucine ⇌ L-Glutamate + 4MOP  (cytosol)

3. L-Valine:2-oxoglutarate aminotransferase, EC 2.6.1.42, 2.6.1.6
   2-Oxoglutarate + L-Valine ⇌ L-Glutamate + 3-Methyl-2-oxobutanoate  (cytosol)

4. L-Isoleucine:2-oxoglutarate aminotransferase, EC 2.6.1.42
   2-Oxoglutarate + L-Isoleucine ⇌ L-Glutamate + 3MOP  (cytosol)

5. L-3-Amino-isobutanoate:2-oxoglutarate aminotransferase, EC 2.6.1.22
   2-Oxoglutarate + L-3-Amino-isobutyrate ⇌ L-Glutamate + 3-Oxo-2-methylpropanoate  (cytosol)

6. Propanoyl-CoA:carbon-dioxide ligase (ADP-forming), EC 6.4.1.3
   ATP + Propionyl-CoA + H2CO3 → ADP + Phosphate + H+ + D-methylmalonyl-CoA  (cytosol)

7. (R)-2-Methyl-3-oxopropanoyl-CoA 2-epimerase, EC 5.1.99.1
   L-methylmalonyl-CoA ⇌ D-methylmalonyl-CoA  (cytosol)

8. 3-Methylbutanoyl-CoA:(acceptor) 2,3-oxidoreductase, EC 1.3.99.3, 1.3.99.10
   FADH2 + Dimethylacryloyl-CoA → FAD + Isovaleryl-CoA  (cytosol)

Subsystem: Valine, leucine and isoleucine degradation